Oxidative phosphorylation in Thiothrix caldifontis

Class: Energy metabolism. Proteins placed by automatic annotation (unreviewed entries).

Member: cytochrome-c oxidase (EC 7.1.1.9). Genes: SAMN05660964_02400 (A0A1H4DYC4), SAMN05660964_03320 (A0A1H4G7V6)
  4 Fe(II)-[cytochrome c] + O2 + 8 H(+)(in) = 4 Fe(III)-[cytochrome c] + 2 H2O + 4 H(+)(out) [RHEA:11436]
Other members. Genes: SAMN05660964_02403 (A0A1H4DXC6), SAMN05660964_03317 (A0A1H4G7R0)
